Organism: Mus musculus (translated from human by orthology)

Regulation collected from pathway and interaction resources:
1. Phosphorylation at Ser374 by Mapk1 [SIGNOR; PMID 11328814]; Ppp2ca [SIGNOR; PMID 11328814]; Cdk1 [PhosphoSite]; Cdk5 [PhosphoSite]

Target: Ddhd1
Identifier: Q80YA3
Protein name: Phospholipase DDHD1